Organism: Amborella trichopoda
Source: MapMan bin assignment (PLAZA 5.0)

Genes assigned to this bin (1):
- ATR0317G126

MapMan bin: RNA biosynthesis > RNA polymerase II-dependent transcription > RNA polymerase-II phosphorylation/dephosphorylation > group-II phosphatase
Identifier: 15.3.2.3
Parent bin: RNA biosynthesis > RNA polymerase II-dependent transcription > RNA polymerase-II phosphorylation/dephosphorylation
